Organism: Chryseobacterium limigenitum. Proteins placed by automatic annotation (unreviewed entries).

Sub-pathway: N(2)-acetyl-L-ornithine from L-glutamate
Step 2 of 4: acetylglutamate kinase (EC 2.7.2.8). Genes: argB (SAMN05216324_11826, A0A1K2IV38)
  N-acetyl-L-glutamate + ATP = N-acetyl-L-glutamyl 5-phosphate + ADP [RHEA:14629]
Step 3 of 4: N-acetyl-gamma-glutamyl-phosphate reductase (EC 1.2.1.38). Genes: argC (SAMN05216324_11829, A0A1K2IVB6)
  N-acetyl-L-glutamate 5-semialdehyde + phosphate + NADP(+) = N-acetyl-L-glutamyl 5-phosphate + NADPH + H(+) [RHEA:21588]

Sub-pathway: carbamoyl phosphate from bicarbonate
Step 1 of 1: carbamoyl-phosphate synthase (glutamine-hydrolyzing) (EC 6.3.5.5). Genes: carA (SAMN05216324_11820, A0A1K2IVH0)
  hydrogencarbonate + L-glutamine + 2 ATP + H2O = carbamoyl phosphate + L-glutamate + 2 ADP + phosphate + 2 H(+) [RHEA:18633]
  L-glutamine + H2O = L-glutamate + NH4(+) [RHEA:15889]
Step 1 of 1: carbamoyl-phosphate synthase (glutamine-hydrolyzing) (EC 6.3.5.5); carbamoyl-phosphate synthase (ammonia) (EC 6.3.4.16). Genes: carB (SAMN05216324_11818, A0A1K2IV32)
  hydrogencarbonate + L-glutamine + 2 ATP + H2O = carbamoyl phosphate + L-glutamate + 2 ADP + phosphate + 2 H(+) [RHEA:18633]
  hydrogencarbonate + NH4(+) + 2 ATP = carbamoyl phosphate + 2 ADP + phosphate + 2 H(+) [RHEA:18029]

Sub-pathway: L-arginine from L-ornithine and carbamoyl phosphate
Step 3 of 3: argininosuccinate lyase (EC 4.3.2.1). Genes: argH (SAMN05216324_11824, A0A1K2IVK5)
  2-(N(omega)-L-arginino)succinate = fumarate + L-arginine [RHEA:24020]

Not placed at a step:
Member: N-succinylornithine carbamoyltransferase (EC 2.1.3.11). Genes: argF' (SAMN05216324_11827, A0A1K2IV58)
  N(2)-succinyl-L-ornithine + carbamoyl phosphate = N(2)-succinyl-L-citrulline + phosphate + H(+) [RHEA:25884]
Other members. Genes: SAMN05216324_11830 (A0A1K2IVV8)

Pathway: L-arginine biosynthesis (amino-acid biosynthesis) in Chryseobacterium limigenitum.
